EMBL GEMs Domibacillus enclensis NIO 1016: Fatty acid activation
Organism: Domibacillus enclensis NIO 1016
3 reactions and 4 genes.
The model file names no subsystems; reactions are grouped by the subsystem or pathway that their identifiers have in BiGG, VMH, KEGG or MetaCyc, so a group may be only a fragment of its pathway.

1. Fatty acid  CoA ligase  hexadecanoate, EC 6.2.1.3
   ATP + CoA + Hexadecanoate (n-C16:0) => AMP + Palmitoyl-CoA (n-C16:0CoA) + Diphosphate  (cytosol)
   Genes: WP_045849443.1 or WP_045849598.1 or WP_045850604.1 or WP_045852358.1

2. Fatty acid  CoA ligase  hexadecenoate
   ATP + CoA + Hexadecenoate (n-C16:1) => AMP + Hexadecenoyl-CoA (n-C16:1CoA) + Diphosphate  (cytosol)
   Genes: WP_045849443.1 or WP_045849598.1 or WP_045850604.1 or WP_045852358.1

3. Fatty acid  CoA ligase  octadecenoate
   ATP + CoA + Octadecenoate (n-C18:1) => AMP + Octadecenoyl-CoA (n-C18:1CoA) + Diphosphate  (cytosol)
   Genes: WP_045849443.1 or WP_045849598.1 or WP_045850604.1 or WP_045852358.1

Genes: WP_045849443.1, WP_045849598.1, WP_045850604.1, WP_045852358.1